A KEGG organism pathway
Organism: Equus przewalskii (Przewalski's horse) (Eukaryotes > Animals > Mammals > Perissodactyla)
Derived from the reference map by orthology, which does not show that the pathway is active here.

## Interactions and regulation (reference wiring, genes placed by orthology)
* Key: -> activation, -| inhibition, => induced expression, =| repressed expression, --- binding, -+- dissociation, ..> indirect effect, -/- lost interaction, ... state change.
* TNF -> TNFRSF1A
* TNFRSF1A -> NFKB1/RELA (indirect effect)
* NFKB1/RELA => IL6
* IL6 -> IL6R
* IL6R => SOCS3 (indirect effect)
* SOCS3 -| IRS1
* IRS1 -> PIK3CD group (PIK3CD, PIK3CA, PIK3R1, PIK3R3, PIK3R2, 103554655 [PIK3CA_B_D])
* PIK3CD group -> AKT2/AKT1/AKT3 (indirect effect)
* AKT2/AKT1/AKT3 -| GSK3A/GSK3B (phosphorylation)
* LEP -> LEPR
* LEPR -> PRKAA1 group (PRKAA1, PRKAA2, PRKAB1, PRKAB2, PRKAG1, PRKAG2, PRKAG3) (indirect effect)
* D-Glucose -> MLX/MLXIP/MLXIPL
* MLX/MLXIP/MLXIPL => PKLR
* NR1H3 --- RXRA
* ADIPOQ -> ADIPOR1/ADIPOR2
* ADIPOQ -> PPARA (indirect effect)
* ADIPOR1/ADIPOR2 -> PRKAA1 group (indirect effect)
* PPARA --- RXRA
* Fatty acid -> PPARA; CDC42; 103552260 [RAC1]; TNF; ERN1; EIF2AK3 (indirect effect)
* Fatty acid -> FASLG
* TNF -> MAPK8/MAPK10/MAPK9 (indirect effect)
* MAPK8/MAPK10/MAPK9 -> ITCH (phosphorylation)
* ITCH -> CASP8 (indirect effect)
* CASP8 -> BID
* BID -> CYCS/103547975 [CYC] (indirect effect)
* CYCS/103547975 [CYC] -> CASP3; CASP7 (indirect effect)
* 103552260 [RAC1] -> MAP3K11
* MAP3K11 -> MAPK8/MAPK10/MAPK9 (indirect effect)
* MAPK8/MAPK10/MAPK9 -> FOS
* CDC42 -> MAP3K11
* EIF2AK3 phosphorylates EIF2S1
* EIF2S1 -> ATF4
* ATF4 -> DDIT3
* DDIT3 -> BCL2L11
* BCL2L11 -> BAX
* ERN1 -> TRAF2; XBP1
* TRAF2 -> MAP3K5; IKBKB
* MAP3K5 -> MAPK8/MAPK10/MAPK9
* IKBKB -> NFKB1/RELA
* NFKB1/RELA => IL1A/IL1B; TNF
* FASLG -> FAS
* FAS -> CASP8 (indirect effect)

## Genes
* IL6 (103561141): interleukin 6 [K05405]
* IL6R (103555416): interleukin 6 receptor [K05055]
* SOCS3 (103554055): suppressor of cytokine signaling 3 [K04696]
* TNF (103562469): tumor necrosis factor [K03156]
* TNFRSF1A (103546993): TNF receptor superfamily member 1A [K03158]
* NFKB1 (103556719): nuclear factor kappa [K02580]
* RELA (103543692): RELA proto-oncogene, NF-kB subunit [K04735]
* INS (103567614): insulin [K04526]
* IRS1 (103547143): insulin receptor substrate 1 [K16172]
* PIK3CD (103549076): phosphatidylinositol-4,5-bisphosphate 3-kinase catalytic subunit delta [K00922; EC 2.7.1.153]
* 103554655: phosphatidylinositol 4 [K00922; EC 2.7.1.153]
* PIK3CA (103552150): phosphatidylinositol-4,5-bisphosphate 3-kinase catalytic subunit alpha [K00922; EC 2.7.1.153]
* PIK3R1 (103548220): phosphoinositide-3-kinase regulatory subunit 1 [K02649]
* PIK3R3 (103551868): phosphoinositide-3-kinase regulatory subunit 3 [K02649]
* PIK3R2 (103561550): phosphoinositide-3-kinase regulatory subunit 2 [K02649]
* AKT2 (103560497): AKT serine/threonine kinase 2 [K04456; EC 2.7.11.1]
* AKT1 (103540249): AKT serine/threonine kinase 1 [K04456; EC 2.7.11.1]
* AKT3 (103555421): AKT serine/threonine kinase 3 [K04456; EC 2.7.11.1]
* GSK3A (103558829): glycogen synthase kinase 3 alpha [K08822; EC 2.7.11.26]
* GSK3B (103547424): glycogen synthase kinase 3 beta [K03083; EC 2.7.11.26]
* NR1H3 (103566773): nuclear receptor subfamily 1 group H member 3 [K08536]
* RXRA (103542697): retinoid X receptor alpha [K08524]
* MLX (103550359): MLX, MAX dimerization protein [K09113]
* MLXIP (103541250): MLX interacting protein [K09113]
* MLXIPL (103563084): MLX interacting protein like [K09113]
* PKLR (103552837): pyruvate kinase, liver and RBC [K12406; EC 2.7.1.40]
* LEP (103542787): leptin [K05424]
* LEPR (103565964): leptin receptor [K05062]
* ADIPOQ (103541667): adiponectin, C1Q and collagen domain containing [K07296]
* ADIPOR1 (103555114): adiponectin receptor 1 [K07297]
* ADIPOR2 (103560836): adiponectin receptor 2 [K07297]
* PRKAA1 (103555108): protein kinase AMP-activated catalytic subunit alpha 1 [K07198; EC 2.7.11.31]
* PRKAA2 (103543478): 5'-AMP-activated protein kinase catalytic subunit alpha-2 [K07198; EC 2.7.11.31]
* PRKAB1 (103540717): protein kinase AMP-activated non-catalytic subunit beta 1 [K07199]
* PRKAB2 (103542394): protein kinase AMP-activated non-catalytic subunit beta 2 [K07199]
* PRKAG1 (103552223): protein kinase AMP-activated non-catalytic subunit gamma 1 [K07200]
* PRKAG2 (103560519): 5'-AMP-activated protein kinase subunit gamma-2 [K07200]
* PRKAG3 (103567915): protein kinase AMP-activated non-catalytic subunit gamma 3 [K07200]
* MAPK14 (103565534): mitogen-activated protein kinase 14 [K04441; EC 2.7.11.24]
* MAPK13 (103563198): mitogen-activated protein kinase 13 [K04441; EC 2.7.11.24]
* MAPK12 (103559485): mitogen-activated protein kinase 12 [K04441; EC 2.7.11.24]
* MAPK11 (103559491): mitogen-activated protein kinase 11 [K04441; EC 2.7.11.24]
* PPARA (103560108): peroxisome proliferator activated receptor alpha [K07294]
* PPARG (103554547): peroxisome proliferator activated receptor gamma [K08530]
* CDC42 (103558482): cell division cycle 42 [K04393]
* 103552260: ras-related C3 botulinum toxin substrate 1-like [K04392]
* MAP3K11 (103540552): mitogen-activated protein kinase kinase kinase 11 [K04419; EC 2.7.11.25]
* MAPK8 (103549414): mitogen-activated protein kinase 8 [K04440; EC 2.7.11.24]
* MAPK10 (103553980): mitogen-activated protein kinase 10 [K04440; EC 2.7.11.24]
* MAPK9 (103567629): mitogen-activated protein kinase 9 [K04440; EC 2.7.11.24]
* ITCH (103553776): itchy E3 ubiquitin protein ligase [K05632; EC 2.3.2.26]
* ERN1 (103549771): endoplasmic reticulum to nucleus signaling 1 [K08852; EC 2.7.11.1, 3.1.26.-]
* TRAF2 (103567822): TNF receptor associated factor 2 [K03173; EC 2.3.2.27]
* MAP3K5 (103556363): mitogen-activated protein kinase kinase kinase 5 [K04426; EC 2.7.11.25]
* FOS (103548618): Fos proto-oncogene, AP-1 transcription factor subunit [K04379]
* IL1A (103559673): interleukin 1 alpha [K04383]
* IL1B (103544835): interleukin 1 beta [K04519]
* IKBKB (103562903): inhibitor of nuclear factor kappa [K07209; EC 2.7.11.10]
* XBP1 (103554117): X-box binding protein 1 [K09027]
* CYP2E1 (103556383): cytochrome P450 2E1 [K07415; EC 1.14.14.-]
* FASLG (103554252): Fas ligand [K04389]
* CXCL8 (103566768): C-X-C motif chemokine ligand 8 [K10030]
* TGFB1 (103562543): transforming growth factor beta 1 [K13375]
* EIF2AK3 (103549985): eukaryotic translation initiation factor 2 alpha kinase 3 [K08860; EC 2.7.11.1]
* EIF2S1 (103562307): eukaryotic translation initiation factor 2 subunit alpha [K03237]
* ATF4 (103565289): activating transcription factor 4 [K04374]
* DDIT3 (103559784): DNA damage inducible transcript 3 [K04452]
* BCL2L11 (103552644): BCL2 like 11 [K16341]
* BAX (103553312): BCL2 associated X, apoptosis regulator [K02159]
* FAS (103558124): Fas cell surface death receptor [K04390]
* CASP8 (103565685): caspase 8 [K04398; EC 3.4.22.61]
* BID (103559205): BH3 interacting domain death agonist [K04726]
* 103547975: cytochrome c [K08738]
* CYCS (103561978): cytochrome c [K08738]
* CASP3 (103549132): caspase 3 [K02187; EC 3.4.22.56]
* CASP7 (103540204): caspase 7 [K04397; EC 3.4.22.60]
* NDUFV1 (103543520): NADH:ubiquinone oxidoreductase core subunit V1 [K03942; EC 7.1.1.2]
* NDUFV2 (103554157): NADH:ubiquinone oxidoreductase core subunit V2 [K03943; EC 7.1.1.2]
* NDUFV3 (103543621): NADH:ubiquinone oxidoreductase subunit V3 [K03944]
* NDUFA1 (103542030): NADH:ubiquinone oxidoreductase subunit A1 [K03945]
* NDUFA2 (103548020): NADH:ubiquinone oxidoreductase subunit A2 [K03946]
* NDUFA3 (103556206): NADH:ubiquinone oxidoreductase subunit A3 [K03947]
* COXFA4 (103550197): NDUFA4, mitochondrial complex associated [K03948]
* COXFA4L2 (103559793): NDUFA4, mitochondrial complex associated like 2 [K03948]
* NDUFA5 (103560647): NADH:ubiquinone oxidoreductase subunit A5 [K03949]
* NDUFA6 (103541993): NADH:ubiquinone oxidoreductase subunit A6 [K03950]
* NDUFA7 (103543131): NADH:ubiquinone oxidoreductase subunit A7 [K03951]
* NDUFA8 (103555436): NADH:ubiquinone oxidoreductase subunit A8 [K03952]
* NDUFA9 (103557841): NADH:ubiquinone oxidoreductase subunit A9 [K03953]
* NDUFA10 (103542864): NADH:ubiquinone oxidoreductase subunit A10 [K03954]
* NDUFAB1 (103562661): NADH:ubiquinone oxidoreductase subunit AB1 [K03955]
* NDUFA12 (103547291): NADH:ubiquinone oxidoreductase subunit A12 [K11352]
* NDUFA13 (103561320): NADH:ubiquinone oxidoreductase subunit A13 [K11353]
* NDUFB1 (103557592): NADH:ubiquinone oxidoreductase subunit B1 [K03957]
* NDUFB2 (103555337): NADH:ubiquinone oxidoreductase subunit B2 [K03958]
* NDUFB3 (103565995): NADH:ubiquinone oxidoreductase subunit B3 [K03959]
* NDUFB4 (103547430): NADH:ubiquinone oxidoreductase subunit B4 [K03960]
* NDUFB5 (103551266): NADH:ubiquinone oxidoreductase subunit B5 [K03961]
* NDUFB6 (103550255): NADH:ubiquinone oxidoreductase subunit B6 [K03962]
* NDUFB7 (103565662): NADH:ubiquinone oxidoreductase subunit B7 [K03963]
* NDUFB8 (103562516): NADH:ubiquinone oxidoreductase subunit B8 [K03964]
* NDUFB9 (103562831): NADH:ubiquinone oxidoreductase subunit B9 [K03965]
* NDUFB10 (103540170): NADH:ubiquinone oxidoreductase subunit B10 [K03966]
* NDUFB11 (103540472): NADH:ubiquinone oxidoreductase subunit B11 [K11351]
* NDUFS1 (103556536): NADH:ubiquinone oxidoreductase core subunit S1 [K03934; EC 7.1.1.2]
* NDUFS2 (103559989): NADH:ubiquinone oxidoreductase core subunit S2 [K03935; EC 7.1.1.2]
* NDUFS3 (103561111): NADH:ubiquinone oxidoreductase core subunit S3 [K03936; EC 7.1.1.2]
* NDUFS4 (103558133): NADH:ubiquinone oxidoreductase subunit S4 [K03937]
* NDUFS5 (103551236): NADH:ubiquinone oxidoreductase subunit S5 [K03938]
* NDUFS7 (103544273): NADH:ubiquinone oxidoreductase core subunit S7 [K03940; EC 7.1.1.2]
* NDUFS8 (103543618): NADH:ubiquinone oxidoreductase core subunit S8 [K03941; EC 7.1.1.2]
* NDUFC1 (103549007): NADH:ubiquinone oxidoreductase subunit C1 [K03967]
* NDUFC2 (103553808): NADH:ubiquinone oxidoreductase subunit C2 [K03968]
* SDHA (103560327): succinate dehydrogenase complex flavoprotein subunit [K00234; EC 1.3.5.1]
* SDHB (103540492): succinate dehydrogenase complex iron sulfur subunit [K00235; EC 1.3.5.1]
* SDHC (103560002): succinate dehydrogenase complex subunit [K00236]
* SDHD (103565881): succinate dehydrogenase complex subunit [K00237]
* UQCRFS1 (103542603): cytochrome b-c1 complex subunit Rieske [K00411; EC 7.1.1.8]
* CYTB (19019459): cytochrome b [K00412]
* CYC1 (103560809): cytochrome c1 [K00413]
* UQCRC1 (103556020): cytochrome b-c1 complex subunit 1 [K00414]
* UQCRC2 (103565266): cytochrome b-c1 complex subunit 2 [K00415]
* UQCRH (103551865): cytochrome b-c1 complex subunit 6 [K00416]
* UQCRB (103555106): cytochrome b-c1 complex subunit 7 [K00417]
* UQCRQ (103563123): cytochrome b-c1 complex subunit 8 [K00418]
* UQCR10 (103548091): cytochrome b-c1 complex subunit 9 [K00419]
* UQCR11 (103544594): cytochrome b-c1 complex subunit 10 [K00420]
* COX3 (19019448): cytochrome c oxidase subunit III [K02262]
* COX1 (19019454): cytochrome c oxidase subunit I [K02256; EC 7.1.1.9]
* COX2 (19019450): cytochrome c oxidase subunit II [K02261]
* COX4I1 (103548795): cytochrome c oxidase subunit 4 isoform 1 [K02263]
* COX4I2 (103559167): cytochrome c oxidase subunit 4 isoform 2 [K02263]
* COX5A (103552342): cytochrome c oxidase subunit 5A [K02264]
* COX5B (103561437): cytochrome c oxidase subunit 5B [K02265]
* COX6A1 (103540592): cytochrome c oxidase subunit 6A1 [K02266]
* COX6A2 (103547253): cytochrome c oxidase subunit 6A2 [K02266]
* COX6B1 (103566080): cytochrome c oxidase subunit 6B1 [K02267]
* COX6C (103564642): cytochrome c oxidase subunit 6C [K02268]
* COX7A2 (103552395): cytochrome c oxidase subunit 7A2 [K02270]
* COX7A2L (103557604): cytochrome c oxidase subunit 7A-related protein [K02270]
* COX7A1 (103561571): uncharacterized LOC103561571 [K02270]
* COX7B2 (103551834): cytochrome c oxidase subunit 7B2 [K02271]
* COX7B (103541818): cytochrome c oxidase subunit 7B [K02271]
* COX7C (103555318): cytochrome c oxidase subunit 7C [K02272]
* 103557901: uncharacterized LOC103557901 [K02273]
* COX8A (103565278): cytochrome c oxidase subunit 8A [K02273]

## Compounds on the reference map, across all species
D-Glucose; Fatty acid

The pathway described above: Non-alcoholic fatty liver disease - Equus przewalskii (Przewalski's horse)
KEGG pathway epz04932
Class: Human Diseases > Endocrine and metabolic disease

Non-alcoholic fatty liver disease (NAFLD) represents a spectrum ranging from simple steatosis to more severe steatohepatitis with hepatic inflammation and fibrosis, known as nonalcoholic steatohepatitis (NASH). NASH may further lead to cirrhosis and hepatocellular carcinoma (HCC). This map shows a stage-dependent progression of NAFLD. In the first stage of NAFLD, excess lipid accumulation has been demonstrated. The main cause is the induction of insulin resistance, which leads to a defect in insulin suppression of free fatty acids (FAAs) disposal. In addition, two transcription factors, SREBP-1c and PPAR-alpha, activate key enzymes of lipogenesis and increase the synthesis of FAAs in liver. In the second stage, as a consequence of the progression to NASH, the production of reactive oxygen species (ROS) is enhanced due to oxidation stress through mitochondrial beta-oxidation of fatty acids and endoplamic reticulum (ER) stress, leading to lipid peroxidation. The lipid peroxidation can further cause the production of cytokines (Fas ligand, TNF-alpha, IL-8 and TGF), promoting cell death, inflammation and fibrosis. The activation of JNK, which is induced by ER stress, TNF-alpha and FAAs, is also associated with NAFLD progression. Increased JNK promotes cytokine production and initiation of HCC.

## Related pathways
* Fatty acid biosynthesis; Oxidative phosphorylation; PPAR signaling pathway; Protein processing in endoplasmic reticulum; PI3K-Akt signaling pathway; Apoptosis; TNF signaling pathway; Adipocytokine signaling pathway; Type II diabetes mellitus
